Pathway: Valine, leucine and isoleucine degradation - Cryptococcus neoformans var. grubii H99
KEGG pathway cng00280
Organism: Cryptococcus neoformans var. grubii H99 (Eukaryotes > Fungi > Basidiomycetes > Tremellomycetes)
Derived from the reference map by orthology, which does not show that the pathway is active here.
Only part of this genome's gene assignments is listed here.
Class: Metabolism > Amino acid metabolism

Reactions:
L-Leucine <=> 4-Methyl-2-oxopentanoate. L-Leucine + 2-Oxoglutarate <=> 4-Methyl-2-oxopentanoate + L-Glutamate (R01090, EC 2.6.1.42). Catalysed by branched-chain amino acid aminotransferase: CNAG_05664, CNAG_06370.
Enzyme N6-(dihydrolipoyl)lysine => Enzyme N6-(lipoyl)lysine. Enzyme N6-(dihydrolipoyl)lysine + NAD+ <=> Enzyme N6-(lipoyl)lysine + NADH + H+ (R07618, EC 1.8.1.4). Catalysed by dihydrolipoyl dehydrogenase: CNAG_07004.
3-Methylbutanoyl-CoA => 3-Methylcrotonyl-CoA. 3-Methylbutanoyl-CoA + FAD <=> 3-Methylcrotonyl-CoA + FADH2 (R04095, EC 1.3.8.7). Catalysed by acyl-CoA dehydrogenase: CNAG_04688.
(S)-2-Methylbutanoyl-CoA => 2-Methylbut-2-enoyl-CoA. (S)-2-Methylbutanoyl-CoA + Acceptor <=> 2-Methylbut-2-enoyl-CoA + Reduced acceptor (R03172, EC 1.3.8.7). Catalysed by acyl-CoA dehydrogenase: CNAG_04688.
2-Methylbut-2-enoyl-CoA => (2S,3S)-3-Hydroxy-2-methylbutanoyl-CoA. (2S,3S)-3-Hydroxy-2-methylbutanoyl-CoA <=> 2-Methylbut-2-enoyl-CoA + H2O (R04204, EC 4.2.1.17). Catalysed by enoyl-CoA hydratase: CNAG_04531.
(2S,3S)-3-Hydroxy-2-methylbutanoyl-CoA <=> 2-Methylacetoacetyl-CoA. (2S,3S)-3-Hydroxy-2-methylbutanoyl-CoA + NAD+ <=> 2-Methylacetoacetyl-CoA + NADH + H+ (R04203, EC 1.1.1.35). Catalysed by 3-hydroxyacyl-CoA dehydrogenase: CNAG_00861, CNAG_04308, CNAG_04553, CNAG_05378.
2-Methylacetoacetyl-CoA => Propanoyl-CoA + Acetyl-CoA. Propanoyl-CoA + Acetyl-CoA <=> CoA + 2-Methylacetoacetyl-CoA (R00927, EC 2.3.1.16). Catalysed by acetyl-CoA acyltransferase 2: CNAG_00524; acetyl-CoA acyltransferase 1: CNAG_00490.
Acetyl-CoA <=> Acetoacetyl-CoA. 2 Acetyl-CoA <=> CoA + Acetoacetyl-CoA (R00238, EC 2.3.1.16, 2.3.1.9). Catalysed by acetyl-CoA C-acetyltransferase: CNAG_02918; acetyl-CoA acyltransferase 2: CNAG_00524; acetyl-CoA acyltransferase 1: CNAG_00490.
2-Methylpropanoyl-CoA => 2-Methylprop-2-enoyl-CoA. 2-Methylpropanoyl-CoA + Acceptor <=> 2-Methylprop-2-enoyl-CoA + Reduced acceptor (R02661, EC 1.3.8.7). Catalysed by acyl-CoA dehydrogenase: CNAG_04688.
2-Methylprop-2-enoyl-CoA => (S)-3-Hydroxyisobutyryl-CoA. 2-Methylprop-2-enoyl-CoA + H2O <=> (S)-3-Hydroxyisobutyryl-CoA (R04224, EC 4.2.1.17). Catalysed by enoyl-CoA hydratase: CNAG_04531.
(S)-Methylmalonate semialdehyde => Methylmalonate. (S)-Methylmalonate semialdehyde + NAD+ + H2O <=> Methylmalonate + NADH + H+ (R03869, EC 1.2.1.3). Catalysed by aldehyde dehydrogenase (NAD+): CNAG_01078, CNAG_05113, CNAG_06010, CNAG_06018, CNAG_06628; aldehyde dehydrogenase family 7 member A1: CNAG_00735.
3-Methylcrotonyl-CoA <=> 3-Hydroxyisovaleryl-CoA. 3-Hydroxyisovaleryl-CoA <=> 3-Methylcrotonyl-CoA + H2O (R04137, EC 4.2.1.17). Catalysed by enoyl-CoA hydratase: CNAG_04531.
L-Valine <=> 3-Methyl-2-oxobutanoic acid. L-Valine + 2-Oxoglutarate <=> 3-Methyl-2-oxobutanoic acid + L-Glutamate (R01214, EC 2.6.1.42). Catalysed by branched-chain amino acid aminotransferase: CNAG_05664, CNAG_06370.
L-Isoleucine <=> (S)-3-Methyl-2-oxopentanoic acid. L-Isoleucine + 2-Oxoglutarate <=> (S)-3-Methyl-2-oxopentanoic acid + L-Glutamate (R02199, EC 2.6.1.42). Catalysed by branched-chain amino acid aminotransferase: CNAG_05664, CNAG_06370.
L-3-Aminoisobutanoate <=> (S)-Methylmalonate semialdehyde. L-3-Aminoisobutanoate + 2-Oxoglutarate <=> (S)-Methylmalonate semialdehyde + L-Glutamate (R04188, EC 2.6.1.22). Catalysed by 4-aminobutyrate aminotransferase / (S)-3-amino-2-methylpropionate transaminase: CNAG_02366.

Modules complete in this genome:
Leucine degradation, leucine => acetoacetate + acetyl-CoA (M00036)
